Cell wall organisation > pectin > modification and degradation > polygalacturonase activities > polygalacturonase (QRT2)
Oropetium thomaeum, MapMan bin assignment (PLAZA 5.0)

Identifier: 21.3.5.1.1
Parent bin: Cell wall organisation > pectin > modification and degradation > polygalacturonase activities

Genes assigned to this bin (1):
- Ot_Chr4_gn34966
